AGORA2 Cetobacterium somerae ATCC BAA 47401: Biotin metabolism
Organism: Cetobacterium somerae ATCC BAA 47401
7 reactions and 10 genes.

- L-alanine + proton + Pimeloyl-CoA ⇌ 8-Amino-7-oxononanoate + Carbon dioxide + Coenzyme A in the cytosol. 8-amino-7-oxononanoate synthase (EC 2.3.1.47), encoded by g.209858.CDS.1971.
- 8-Amino-7-oxononanoate + S-Adenosyl-L-methionine ⇌ S-Adenosyl-4-methylthio-2-oxobutanoate + 7,8-Diaminononanoate in the cytosol. adenosylmethionine-8-amino-7-oxononanoate transaminase (EC 2.6.1.62), encoded by g.209858.CDS.841.
- ATP + Carbon dioxide + 7,8-Diaminononanoate → ADP + Dethiobiotin + 3 proton + hydrogenphosphate in the cytosol. dethiobiotin synthase (EC 6.3.3.3), encoded by g.209858.CDS.2122.
- S-Adenosyl-L-methionine + Dethiobiotin + Sulfur → Biotin + 5-Deoxyadenosine + proton + L-methionine in the cytosol. Biotin synthase (EC 2.8.1.6), encoded by g.209858.CDS.2677.
- Biotinyl-5-AMP + Diphosphate → ATP + Biotin + proton in the cytosol. biotin-[acetyl-CoA-carboxylase] ligase, irreversible (EC 6.2.1.11, 6.3.4.9, 6.3.4.10, 6.3.4.11, 6.3.4.15), encoded by g.209858.CDS.1942 or g.209858.CDS.1052.
- Holocarboxylase (biotin covalent bound to Lys residue of apoC) + ATP + Bicarbonate → ADP + Carboxybiotin-carboxyl-carrier protein + proton + hydrogenphosphate in the cytosol. biotin-carboxyl-carrier-protein:carbon-dioxide ligase (ADP-forming), encoded by g.209858.CDS.2823 and g.209858.CDS.1052 and g.209858.CDS.1993 and (g.209858.CDS.1052 or g.209858.CDS.1942).
- Biocytin + Water → Biotin + L-lysine in the cytosol. Biotinidase (Biotin) (EC 3.5.1.12), encoded by g.209858.CDS.2093 or g.209858.CDS.1381.